A KEGG organism pathway
Organism: Corynebacterium cystitidis (Prokaryotes > Bacteria > Actinomycetota > Corynebacterium)
Derived from the reference map by orthology, which does not show that the pathway is active here.

## Reactions
- L-Asparagine => L-Aspartate. L-Asparagine + H2O <=> L-Aspartate + Ammonia (R00485, EC 3.5.1.1). Catalysed by L-asparaginase: ansA (SAMEA4530656_0745).
- Dhurrin => (S)-4-Hydroxymandelonitrile. Dhurrin + H2O <=> (S)-4-Hydroxymandelonitrile + beta-D-Glucose (R10035, EC 3.2.1.21). Catalysed by beta-glucosidase: bglX (SAMEA4530656_2267), bglB (SAMEA4530656_2526).
- Glycine <=> L-Serine. 5,10-Methylenetetrahydrofolate + Glycine + H2O <=> Tetrahydrofolate + L-Serine (R00945, EC 2.1.2.1). Catalysed by glycine hydroxymethyltransferase: glyA1 (SAMEA4530656_1503).
- Prunasin => Mandelonitrile. Prunasin + H2O <=> Mandelonitrile + D-Glucose (R02558, EC 3.2.1.21). Catalysed by beta-glucosidase: bglX, bglB.
- Amygdalin => Prunasin. Prunasin + D-Glucose <=> Amygdalin + H2O (R02985, EC 3.2.1.21). Catalysed by beta-glucosidase: bglX, bglB.
- Lotaustralin => (2R)-2-Hydroxy-2-methylbutanenitrile. Lotaustralin + H2O <=> (2R)-2-Hydroxy-2-methylbutanenitrile + beta-D-Glucose (R10039, EC 3.2.1.21). Catalysed by beta-glucosidase: bglX, bglB.
- Linamarin => Acetone cyanohydrin. Linamarin + H2O <=> Acetone cyanohydrin + beta-D-Glucose (R10040, EC 3.2.1.21). Catalysed by beta-glucosidase: bglX, bglB.

This pathway is Cyanoamino acid metabolism - Corynebacterium cystitidis.
KEGG pathway ccys00460
Class: Metabolism > Metabolism of other amino acids
